Proteasomal Pup-dependent pathway in Kribbella amoyensis

Class: Protein degradation. Proteins placed by automatic annotation (unreviewed entries).

Other members. Genes: pafA (FB561_6479, A0A561B869), prcA (FB561_5637, A0A561BZW2), pup (FB561_5639, A0A561BZZ3), prcB (FB561_5638, A0A561C019)
